Phenylalanine metabolism in Shinella sp. HZN7
Subsystem of KBase model GCF_001652565.1, a genome-scale metabolic model of Shinella sp. HZN7. It holds 8 reactions and 16 genes.
The model file names no subsystems; reactions are grouped by the subsystem or pathway that their identifiers have in BiGG, VMH, KEGG or MetaCyc, so a group may be only a fragment of its pathway.

- H2O + H+ + 2-Phenylacetamide <-> NH3 + PACT in the cytosol. 2-phenylacetamide amidohydrolase (EC 3.5.1.4), encoded by shn_RS10805 and shn_RS25135 and shn_RS18480.
- ATP + CoA + PACT -> PPi + AMP + 2 H+ + Phenylacetyl-CoA in the cytosol. Phenylacetate:CoA ligase (EC 6.2.1.30), encoded by shn_RS16045.
- H2O + NAD + alpha-Tolualdehyde <-> NADH + H+ + PACT in the cytosol. Phenylacetaldehyde:NAD+ oxidoreductase (EC 1.2.1.39, 1.2.1.5), encoded by shn_RS02820.
- L-Phenylalanine + H+ -> CO2 + Phenethylamine in the cytosol. L-phenylalanine carboxy-lyase (phenylethylamine-forming) (EC 4.1.1.28, 4.1.1.53), encoded by shn_RS28130 and shn_RS25605.
- NAD + 4 H+ + (3S)-3-Hydroxyadipyl-CoA <-> NADH + 3-Oxoadipyl-CoA in the cytosol. (S)-3-hydroxyacyl-CoA:NAD+ oxidoreductase (EC 1.1.1.157, 1.1.1.35), encoded by shn_RS00690 and shn_RS12095 and shn_RS16000 and shn_RS32545.
- Pyruvate + Acetaldehyde <-> 4-Hydroxy-2-oxovalerate in the cytosol. 4-hydroxy-2-oxopentanoate pyruvate-lyase (acetaldehyde-forming) (EC 4.1.3.39), encoded by shn_RS33310.
- 2-Oxoglutarate + L-Phenylalanine <-> L-Glutamate + Phenylpyruvate in the cytosol. L-Phenylalanine:2-oxoglutarate aminotransferase (EC 2.6.1.1, 2.6.1.5, 2.6.1.57), encoded by shn_RS31750 and shn_RS05745 and shn_RS19320.
- O2 + Phenylpyruvate -> CO2 + 2-Hydroxyphenylacetate in the cytosol. Phenylpyruvate:oxygen oxidoreductase (hydroxylating,decarboxylating) (EC 1.13.11.27), encoded by shn_RS12745.